CRISPR-Cas system in Oxalobacter formigenes HC-1

Genome GCF_002127965.1 (Betaproteobacteria); 7 of 46 orthologous groups present.

- Cas3, CRISPR-Cas type I system-associated endonuclease/helicase Cas3 (COG1203): BRW83_RS08915 (WP_005879976.1, 984 aa)
- Cas1, CRISPR-Cas system-associated integrase Cas1 (COG1518): BRW83_RS08910 (WP_005879979.1, 321 aa), BRW83_RS09440 (WP_005879773.1, 316 aa)
- Cas3f, CRISPR-Cas type I-F system-associated endonuclease/helicase Cas3f, fused to Cas2 domain (COG5932): BRW83_RS08915 (WP_005879976.1, 984 aa), BRW83_RS11800 (WP_155811799.1, 55 aa)
- Cas5f, CRISPR-Cas system type I-F effector complex subunit Cas5f/Csy2,  RAMP superfamily (COG5933): BRW83_RS09425 (WP_005879780.1, 271 aa)
- Cas6f, CRISPR-Cas system endoribonuclease Cas6f/Csy4, RAMP superfamily (COG5935): BRW83_RS08930 (WP_005879970.1, 197 aa), BRW83_RS09435 (WP_036602601.1, 185 aa)
- Cas7f, CRISPR-Cas system type I-F effector complex subunit Cas7f/Csy3,  RAMP superfamily (COG5936): BRW83_RS09430 (WP_036602602.1, 361 aa)
- Cas8f, CRISPR-Cas system type I-F effector complex large subunit Cas8f (COG5943): BRW83_RS09420 (WP_005879782.1, 420 aa)
Not found in this genome: Csm5 (COG1332), Cmr4 (COG1336), Csm3 (COG1337), Cas2 (COG1343), Cas10 (COG1353), Cmr1 (COG1367), Csm2 (COG1421), Cas4 (COG1468), Csx1 (COG1517), Csm4 (COG1567), Cas6 (COG1583), Cmr6 (COG1604), Cas5 (COG1688), Cmr3 (COG1769), Cas7 (COG1857), Cas3 (COG2254), Cmr5 (COG3337), Csa3 (COG3415), Cas9 (COG3513), Cas7 (COG3649), Csm6 (COG4006), Cas4 (COG4343), Cas6a (COG5551), Cas10d (COG5930), Cas12a (COG5931), Cas6e (COG5934), Cas8a4 (COG5937), Cas8b1 (COG5938), Cas8b2 (COG5939), Cas8b3 (COG5940), Cas8c (COG5941), Cas8e (COG5942), Cas8g1 (COG5944), Csb1gr7 (COG5945), Csb5gr5 (COG5946), Csc1gr5 (COG5947), Csc2gr7 (COG5948), Cse2gr11 (COG5949), Csx10gr5 (COG5950)
